One subsystem of EMBL GEMs Singulisphaera acidiphila DSM 18658, a genome-scale metabolic model of Singulisphaera acidiphila DSM 18658: 10 reactions and 17 genes.
The model file names no subsystems; reactions are grouped by the subsystem or pathway that their identifiers have in BiGG, VMH, KEGG or MetaCyc, so a group may be only a fragment of its pathway.

reaction | equation | compartment | EC | gene rule | PMID
Alanyl aminopeptidase (cys-gly) | Cys-Gly + H2O → L-Cysteine + Glycine | cytosol | 3.4.13.18 | WP_015246970.1 or WP_015248200.1 or WP_015249843.1 | -
Cysteine Desulfhydrase | L-Cysteine + H2O → Hydrogen sulfide + Ammonium + Pyruvate | cytosol | 4.4.1.8 | WP_015245233.1 or WP_015250313.1 | -
Cysteine synthase | O-Acetyl-L-serine + Hydrogen sulfide → Acetate + L-Cysteine + H+ | cytosol | 2.5.1.65 | WP_015245787.1 or WP_015246045.1 | -
Cysteine desulfurase | L-Cysteine → L-Alanine + Sulfur | cytosol | - | WP_015246970.1 | -
Cysteine transaminase | 2-Oxoglutarate + L-Cysteine ⇌ L-Glutamate + Mercaptopyruvate | cytosol | 2.6.1.3 | WP_015248740.1 | -
Sulfate adenyltransferase | ATP + GTP + H2O + Sulfate → Adenosine 5'-phosphosulfate + GDP + Phosphate + Diphosphate | cytosol | 2.7.7.4 | WP_015244129.1 or (WP_015245409.1 and WP_015247415.1) | -
Adenylyl-sulfate kinase | Adenosine 5'-phosphosulfate + ATP → ADP + H+ + 3'-Phosphoadenylyl sulfate | cytosol | 2.7.1.25 | WP_015247258.1 or WP_020467598.1 | -
Phosphoadenylyl-sulfate reductase (thioredoxin) | 3'-Phosphoadenylyl sulfate + Reduced thioredoxin → 2 H+ + Adenosine 3',5'-bisphosphate + Sulfite + Oxidized thioredoxin | cytosol | 1.8.4.8 | WP_015245115.1 or WP_015248374.1 | -
3',5'-bisphosphate nucleotidase | H2O + Adenosine 3',5'-bisphosphate → AMP + Phosphate | cytosol | 3.1.3.7 | WP_015243659.1 | -
Serine O-acetyltransferase | Acetyl-CoA + L-Serine ⇌ O-Acetyl-L-serine + CoA | cytosol | 2.3.1.30 | WP_020467017.1 | -

Genes: WP_015247258.1, WP_020467598.1, WP_015246970.1, WP_015248200.1, WP_015249843.1, WP_015243659.1, WP_015245233.1, WP_015250313.1, WP_015245787.1, WP_015246045.1, WP_015248740.1, WP_015245115.1, WP_015248374.1, WP_015244129.1, WP_015245409.1, WP_015247415.1, WP_020467017.1

Subsystem: Cysteine Metabolism